Organism: Amycolatopsis japonica. Proteins placed by automatic annotation (unreviewed entries).

Sub-pathway: glycine from L-serine
Step 1 of 1: glycine hydroxymethyltransferase (EC 2.1.2.1). Genes: glyA1 (AJAP_09130, A0A075UWZ1), glyA2 (AJAP_39350, A0A075V8F4)
  (6R)-5,10-methylene-5,6,7,8-tetrahydrofolate + glycine + H2O = (6S)-5,6,7,8-tetrahydrofolate + L-serine [RHEA:15481]

Pathway: glycine biosynthesis (amino-acid biosynthesis) in Amycolatopsis japonica.
